# Cytoskeleton organisation > plastid movement > accessory motility factor (KAC)

Organism: Ananas comosus
Source: MapMan bin assignment (PLAZA 5.0)

Genes assigned to this bin (1):
- Aco001282

Identifier: 20.5.2
Parent bin: Cytoskeleton organisation > plastid movement
